Organism: Pseudomonas aeruginosa PAO1, genome GCF_000006765.1 (Gammaproteobacteria); 7 of 12 orthologous groups of one pathway present.

- ribA, GTP cyclohydrolase II (COG0807; EC 3.5.4.25): PA4047 (NP_252736.1, 205 aa), PA4054 (NP_252743.1, 365 aa)
  GTP + 4 H2O = 2,5-diamino-6-hydroxy-4-(5-phosphoribosylamino)-pyrimidine + formate + 2 phosphate + 3 H(+)
- RibD1, Diaminohydroxyphosphoribosylaminopyrimidine deaminase (COG0117; EC 3.5.4.26): PA4056 (NP_252745.1, 373 aa)
  2,5-diamino-6-hydroxy-4-(5-phosphoribosylamino)-pyrimidine + H2O + H(+) = 5-amino-6-(5-phospho-D-ribosylamino)uracil + NH4(+)
- RibD2, 5-amino-6-(5-phosphoribosylamino)uracil reductase (COG1985; EC 1.1.1.193): PA4056 (NP_252745.1, 373 aa)
  5-amino-6-(5-phospho-D-ribitylamino)uracil + NADP(+) = 5-amino-6-(5-phospho-D-ribosylamino)uracil + NADPH + H(+)
- RibB, 3,4-dihydroxy-2-butanone 4-phosphate synthase (COG0108; EC 4.1.99.12): PA4054 (NP_252743.1, 365 aa)
  D-ribulose 5-phosphate = (2S)-2-hydroxy-3-oxobutyl phosphate + formate + H(+)
- RibE, 6,7-dimethyl-8-ribityllumazine synthase (COG0054; EC 2.5.1.78): PA4053 (NP_252742.1, 158 aa)
  (2S)-2-hydroxy-3-oxobutyl phosphate + 5-amino-6-(D-ribitylamino)uracil = 6,7-dimethyl-8-(1-D-ribityl)lumazine + phosphate + 2 H2O + H(+)
- RibC, Riboflavin synthase (COG0307; EC 2.5.1.9): PA4055 (NP_252744.1, 219 aa)
  2 6,7-dimethyl-8-(1-D-ribityl)lumazine + H(+) = 5-amino-6-(D-ribitylamino)uracil + riboflavin
- RibF1, FAD synthase (COG0196; EC 2.7.7.2): PA4561 (NP_253251.1, 312 aa)
  FMN + ATP + H(+) = FAD + diphosphate
Not found in this genome: gch3 (COG2429), ArfB (COG1402), RibCA (COG1731), RifK (COG1339), RibL (COG0615)

Pathway or system: Riboflavin/FAD biosynthesis.
